Polyketide sugar unit biosynthesis - Pontibacter sp. SGAir0037
KEGG pathway pont00523
Organism: Pontibacter sp. SGAir0037 (Prokaryotes > Bacteria > Bacteroidota > Pontibacter)
Projected from a reference pathway through KEGG orthologs, so not all of it need apply to this organism.
Only part of this genome's gene assignments is listed here.
Class: Metabolism > Metabolism of terpenoids and polyketides

Reactions
  dTDP-4-oxo-6-deoxy-D-glucose <=> dTDP-4-dehydro-beta-L-rhamnose (R06514, EC 5.1.3.13). Catalysed by dTDP-4-dehydrorhamnose 3,5-epimerase: rfbC (C1N53_00470), rfbC (C1N53_11065), rfbC (C1N53_16280).

Modules complete in this genome
  dTDP-L-Rha biosynthesis, Glc-1P => dTDP-L-Rha (M00793)
